MapMan bin: Protein homeostasis > proteolysis > threonine-type peptidase activities
Species: Lonicera japonica
Database: MapMan bin assignment (PLAZA 5.0)
Identifier: 19.4.4
Parent bin: Protein homeostasis > proteolysis
Child terms with annotated genes: Protein homeostasis > proteolysis > threonine-type peptidase activities > T3-class gamma-glutamyl transpeptidase (GGT) (3)

Protein homeostasis > proteolysis > threonine-type peptidase activities > T3-class gamma-glutamyl transpeptidase (GGT) (3):
- Lj4A878T33
- Lj4A878T32
- Lj7A669T56
